One subsystem of 2770504.3 (emmamglass/ProbioticsAndWomensHealth), a genome-scale metabolic model of Gulosibacter hominis: 14 reactions and 14 genes.
The model file names no subsystems; reactions are grouped by the subsystem or pathway that their identifiers have in BiGG, VMH, KEGG or MetaCyc, so a group may be only a fragment of its pathway.
Gene identifiers with a prefix, such as myl:C3E77_01755, appear to be sequence matches in KEGG and can belong to other species.

1. R08774, EC 2.1.1.201
   S-Adenosyl-L-methionine + 2-Polyprenyl-6-methoxy-1,4-benzoquinone <=> 2-Polyprenyl-3-methyl-6-methoxy-1,4-benzoquinone + S-Adenosyl-homocysteine + H+  (cytosol)
   Genes: myl:C3E77_01755 or gob:Gobs_4560

2. S-Adenosyl-L-Methione:Demethylmenaquinone Methyltransferase, EC 2.1.1.163
   2dmmq7 + S-Adenosyl-L-methionine <=> mql7 + S-Adenosyl-homocysteine + H+  (cytosol)
   Genes: myl:C3E77_01755 or gob:Gobs_4560

3. S-adenosyl-L-methione:demethylmenaquinol methyltransferase, EC 2.1.1.163
   Demethylmenaquinol + S-Adenosyl-L-methionine <=> Menaquinol + S-Adenosyl-homocysteine + H+  (cytosol)
   Genes: myl:C3E77_01755 or gob:Gobs_4560

4. Nadh:Menaquinone Oxidoreductase, EC 1.6.5.2
   NADH + H+ + mql7 <=> NAD + Menaquinol  (cytosol)
   Genes: pact:CA264_10595

5. rxn03397_c, EC 2.1.1.201
   2-Octaprenyl-6-methoxy-1,4-benzoquinone + S-Adenosyl-L-methionine => 2-Octaprenyl-3-methyl-6-methoxy-1,4-benzoquinone + S-Adenosyl-homocysteine + H+  (cytosol)
   Genes: myl:C3E77_01755 or gob:Gobs_4560

6. Tyrosine Transaminase, EC 2.6.1.1, 2.6.1.5, 2.6.1.57
   L-Tyrosine + 2-Oxoglutarate <=> L-Glutamate + p-hydroxyphenylpyruvate  (cytosol)
   Genes: rtn:A6122_0275 or leu:Leucomu_01430 or lse:F1C12_01020

7. Menf, EC 5.4.4.2, 5.4.99.6
   Chorismate <=> Isochorismate  (cytosol)
   Genes: lyk:FLP23_01555

8. Sephchc Synthase, EC 2.2.1.9
   Isochorismate + 2-Oxoglutarate + H+ => 2-Succinyl-5-enolpyruvyl-6-hydroxy-3-cyclohexene-1-carboxylate + CO2  (cytosol)
   Genes: cms:CMS3017

9. (1R,6R)-6-hydroxy-2-succinylcyclohexa-2,4-diene-1-carboxylate hydrolyase (2-succinylbenzoate-forming), EC 4.2.1.113
   SHCHC => H2O + Succinylbenzoate  (cytosol)
   Genes: msed:E3O41_10970

10. O-Succinylbenzoate:CoA ligase (AMP-forming), EC 6.2.1.26
   Succinylbenzoate + ATP + CoA => Succinylbenzoyl-CoA + PPi + AMP + H+  (cytosol)
   Genes: gln:F1C58_01415

11. Naphthoate Synthase, EC 4.1.3.36
   Succinylbenzoyl-CoA + H+ <=> 1,4-Dihydroxy-2-naphthoyl-CoA + H2O  (cytosol)
   Genes: cms:CMS2584

12. 1,4-dihydroxy-2-naphthoyl-CoA hydrolase, EC 3.1.2.28
   H2O + 1,4-Dihydroxy-2-naphthoyl-CoA => CoA + H+ + 1-4-Dihydroxy-2-naphthoate  (cytosol)
   Genes: kfv:AS188_01165 or mpal:BO218_02615

13. rxn04673, EC 2.5.1.-
   1-4-Dihydroxy-2-naphthoate + Phytyl diphosphate => Demethylphylloquinone + CO2 + PPi + 2 H+  (cytosol)
   Genes: mip:AXH82_03170

14. rxn04674, EC 2.1.1.163
   Demethylphylloquinone + S-Adenosyl-L-methionine => Vitamin K1 + S-Adenosyl-homocysteine + H+  (cytosol)
   Genes: myl:C3E77_01755 or gob:Gobs_4560

Genes: cms:CMS2584, myl:C3E77_01755, gob:Gobs_4560, mip:AXH82_03170, pact:CA264_10595, cms:CMS3017, rtn:A6122_0275, leu:Leucomu_01430, lse:F1C12_01020, kfv:AS188_01165, mpal:BO218_02615, gln:F1C58_01415, lyk:FLP23_01555, msed:E3O41_10970

Subsystem: Ubiquinone and other terpenoid-quinone biosynthesis